Glycolysis / Gluconeogenesis in Sulfurihydrogenibium sp. (strain YO3AOP1)
Subsystem of Path2Models BMID000000141332, a genome-scale metabolic model of Sulfurihydrogenibium sp. (strain YO3AOP1). It holds 34 reactions and 46 genes.
The model assigns no subsystems; reactions are grouped by the KEGG pathway of their KEGG reaction, so a group may be only a fragment of its pathway. Arrows are two-way because the pipeline did not curate directions.

- D-fructofuranose 1,6-bisphosphate(4-) <-> D-glyceraldehyde 3-phosphate + glycerone phosphate in the intracellular. D-fructose-1,6-bisphosphate D-glyceraldehyde-3-phosphate-lyase (glycerone-phosphate-forming) (EC 4.1.2.13), encoded by SYO3AOP1_0914 or MetaCyc_GI6I_25_MONOMER or MetaCyc_GI6I_952_MONOMER.
- H(+) + NADH(2-) + 3-phosphonato-D-glyceroyl phosphate(4-) <-> D-glyceraldehyde 3-phosphate + NAD(+) + phosphate in the intracellular. D-glyceraldehyde-3-phosphate:NAD+ oxidoreductase (phosphorylating) (EC 1.2.1.12, 1.2.1.13, 1.2.1.59), encoded by SYO3AOP1_0202 or MetaCyc_GI6I_209_MONOMER.
- glycerone phosphate <-> D-glyceraldehyde 3-phosphate in the intracellular. D-glyceraldehyde-3-phosphate aldose-ketose-isomerase (EC 5.3.1.1), encoded by SYO3AOP1_1153 or MetaCyc_GI6I_1197_MONOMER.
- H(+) + 3-phosphonato-D-glyceroyl phosphate(4-) + NADPH <-> NADP(+) + D-glyceraldehyde 3-phosphate + phosphate in the intracellular. D-glyceraldehyde-3-phosphate:NADP+ oxidoreductase (phosphorylating) (EC 1.2.1.13, 1.2.1.59), encoded by SYO3AOP1_0202.
- 2 H(+) + 3-phospho-D-glycerate + 2 reduced ferredoxin <-> 2 oxidized ferredoxin + H2O + D-glyceraldehyde 3-phosphate in the intracellular. D-glyceraldehyde-3-phosphate:ferredoxin oxidoreductase (EC 1.2.7.5, 1.2.7.6), no gene assigned.
- H(+) + CO(2) + reduced ferredoxin + acetyl-CoA(4-) <-> CoA + oxidized ferredoxin + pyruvate in the intracellular. pyruvate:ferredoxin 2-oxidoreductase (CoA-acetylating) (EC 1.2.7.-, 1.2.7.1), encoded by SYO3AOP1_0612 or SYO3AOP1_0613 or SYO3AOP1_0614 or SYO3AOP1_0615 or SYO3AOP1_0898 or MetaCyc_GI6I_638_MONOMER or MetaCyc_GI6I_639_MONOMER or MetaCyc_GI6I_641_MONOMER.
- pyruvate + ATP <-> H(+) + ADP + phosphoenolpyruvate in the intracellular. ATP:pyruvate 2-O-phosphotransferase (EC 2.7.1.40), encoded by SYO3AOP1_0383 or SYO3AOP1_0074 or SYO3AOP1_1054 or MetaCyc_GI6I_404_MONOMER.
- H2O + phosphoenolpyruvate <-> 2-phospho-D-glycerate in the intracellular. 2-phospho-D-glycerate hydro-lyase (phosphoenolpyruvate-forming) (EC 4.2.1.11), encoded by SYO3AOP1_1042 or MetaCyc_GI6I_1086_MONOMER.
- 3-phospho-D-glycerate <-> 2-phospho-D-glycerate in the intracellular. 2-Phospho-D-glycerate 2,3-phosphomutase (EC 5.4.2.1, 5.4.2.4), encoded by SYO3AOP1_0114 or SYO3AOP1_1152 or SYO3AOP1_1503 or MetaCyc_GI6I_120_MONOMER or MetaCyc_GI6I_1196_MONOMER or MetaCyc_GI6I_1553_MONOMER.
- CO(2) + ADP + phosphoenolpyruvate <-> ATP + oxaloacetate in the intracellular. ATP:oxaloacetate carboxy-lyase (transphosphorylating;phosphoenolpyruvate-forming) (EC 4.1.1.49), no gene assigned.
- H(+) + H(+) + pyruvate + Thiamine diphosphate <-> CO(2) + 2-Hydroxyethyl-ThPP in the intracellular. pyruvate:thiamin diphosphate acetaldehydetransferase (decarboxylating) (EC 1.2.4.1, 2.2.1.6, 4.1.1.1), encoded by SYO3AOP1_0230 or SYO3AOP1_0231 or SYO3AOP1_0898 or SYO3AOP1_0612 or SYO3AOP1_0613 or SYO3AOP1_0614 or SYO3AOP1_0615.
- H(+) + [Dihydrolipoyllysine-residue acetyltransferase] S-acetyldihydrolipoyllysine + Thiamine diphosphate <-> 2-Hydroxyethyl-ThPP + Enzyme N6-(lipoyl)lysine in the intracellular. R03270 (EC 1.2.4.1), encoded by SYO3AOP1_0898 or SYO3AOP1_0612 or SYO3AOP1_0613 or SYO3AOP1_0614 or SYO3AOP1_0615.
- H(+) + NADH(2-) + Enzyme N6-(lipoyl)lysine <-> dihydrolipoylprotein + NAD(+) in the intracellular. enzyme N6-(dihydrolipoyl)lysine:NAD+ oxidoreductase (EC 1.8.1.4), encoded by SYO3AOP1_0898 or SYO3AOP1_0617 or SYO3AOP1_0618 or SYO3AOP1_0612 or SYO3AOP1_0613 or SYO3AOP1_0614 or SYO3AOP1_0615.
- dihydrolipoylprotein + acetyl-CoA(4-) <-> CoA + [Dihydrolipoyllysine-residue acetyltransferase] S-acetyldihydrolipoyllysine in the intracellular. acetyl-CoA:enzyme N6-(dihydrolipoyl)lysine S-acetyltransferase (EC 2.3.1.12), encoded by SYO3AOP1_0898 or SYO3AOP1_0612 or SYO3AOP1_0613 or SYO3AOP1_0614 or SYO3AOP1_0615.
- H2O + acetaldehyde + NAD(+) <-> 2 H(+) + NADH(2-) + acetate in the intracellular. Acetaldehyde:NAD+ oxidoreductase (EC 1.17.1.4, 1.2.1.18, 1.2.1.19, 1.2.1.21, 1.2.1.22, 1.2.1.24, 1.2.1.28, 1.2.1.3, 1.2.1.31, 1.2.1.32, 1.2.1.36, 1.2.1.39, 1.2.1.41, 1.2.1.46, 1.2.1.47, 1.2.1.48, 1.2.1.5, 1.2.1.69, 1.2.1.8, 1.5.1.12), encoded by MetaCyc_GI6I_1119_MONOMER.
- diphosphate(3-) + AMP + acetyl-CoA(4-) <-> CoA + acetate + ATP in the intracellular. Acetate:CoA ligase (AMP-forming) (EC 6.2.1.1), encoded by SYO3AOP1_1587 or MetaCyc_GI6I_1638_MONOMER.
- CoA + acetate + ATP <-> acetyl-CoA(4-) + ADP + phosphate in the intracellular. Acetate:CoA ligase (ADP-forming) (EC 6.2.1.13), encoded by SYO3AOP1_1587 or MetaCyc_GI6I_561_MONOMER.
- H(+) + NADH(2-) + acetaldehyde <-> ethanol + NAD(+) in the intracellular. ethanol:NAD+ oxidoreductase (EC 1.1.1.1, 1.1.1.6, 1.1.1.71, 1.1.1.78), encoded by MetaCyc_GI6I_1157_MONOMER.
- H(+) + D-fructofuranose 1,6-bisphosphate(4-) + ADP <-> ATP + beta-D-fructofuranose 6-phosphate(2-) in the intracellular. ATP:D-fructose-6-phosphate 1-phosphotransferase (EC 2.7.1.11), encoded by SYO3AOP1_0397 or SYO3AOP1_0023 or MetaCyc_GI6I_420_MONOMER.
- H2O + D-fructofuranose 1,6-bisphosphate(4-) <-> beta-D-fructofuranose 6-phosphate(2-) + phosphate in the intracellular. D-Fructose-1,6-bisphosphate 1-phosphohydrolase (EC 3.1.3.11), encoded by SYO3AOP1_0023 or SYO3AOP1_0397 or MetaCyc_GI6I_23_MONOMER.
- beta-D-fructofuranose 6-phosphate(2-) <-> alpha-D-glucose 6-phosphate(2-) in the intracellular. alpha-D-Glucose 6-phosphate ketol-isomerase (EC 5.3.1.9), encoded by SYO3AOP1_1561 or MetaCyc_GI6I_1612_MONOMER.
- alpha-D-glucose 6-phosphate(2-) <-> beta-D-glucose 6-phosphate(2-) in the intracellular. alpha-D-Glucose 6-phosphate ketol-isomerase (EC 5.1.3.15, 5.3.1.9), encoded by SYO3AOP1_1561.
- beta-D-fructofuranose 6-phosphate(2-) <-> beta-D-glucose 6-phosphate(2-) in the intracellular. D-glucose-6-phosphate aldose-ketose-isomerase (EC 5.3.1.9), encoded by SYO3AOP1_1561 or MetaCyc_GI6I_1612_MONOMER.
- H(+) + beta-D-glucose 6-phosphate(2-) + ADP <-> beta-D-glucose + ATP in the intracellular. ATP:beta-D-glucose 6-phosphotransferase (EC 2.7.1.1, 2.7.1.2), encoded by SYO3AOP1_0014.
- beta-D-glucose + an oligophosphate <-> an oligophosphate + beta-D-glucose 6-phosphate(2-) in the intracellular. Polyphosphate:D-glucose 6-phosphotransferase (EC 2.7.1.63), encoded by SYO3AOP1_0014.
- an oligophosphate + alpha-D-glucose <-> an oligophosphate + alpha-D-glucose 6-phosphate(2-) in the intracellular. Polyphosphate:D-glucose 6-phosphotransferase (EC 2.7.1.63), encoded by SYO3AOP1_0014.
- H(+) + alpha-D-glucose 6-phosphate(2-) + ADP <-> ATP + alpha-D-glucose in the intracellular. ATP:alpha-D-glucose 6-phosphotransferase (EC 2.7.1.1, 2.7.1.2), encoded by SYO3AOP1_0014.
- H2O + alpha-D-glucose 6-phosphate(2-) <-> phosphate + alpha-D-glucose in the intracellular. alpha-D-Glucose 6-phosphate phosphohydrolase (EC 3.1.3.9), encoded by SYO3AOP1_0014.
- H(+) + AMP + alpha-D-glucose 6-phosphate(2-) <-> ADP + alpha-D-glucose in the intracellular. ADP:D-glucose 6-phosphotransferase (EC 2.7.1.147), encoded by SYO3AOP1_0014.
- beta-D-glucose <-> alpha-D-glucose in the intracellular. D-glucose 1-epimerase (EC 5.1.3.3), no gene assigned.
- alpha-D-glucose 6-phosphate(2-) <-> alpha-D-glucose 1-phosphate(2-) in the intracellular. alpha-D-Glucose 1-phosphate 1,6-phosphomutase (EC 5.4.2.10, 5.4.2.2, 5.4.2.5, 5.4.2.6, 5.4.2.8), encoded by MetaCyc_GI6I_1536_MONOMER.
- H(+) + AMP + beta-D-glucose 6-phosphate(2-) <-> beta-D-glucose + ADP in the intracellular. ADP:D-glucose 6-phosphotransferase (EC 2.7.1.147), encoded by SYO3AOP1_0014.
- H(+) + AMP + D-fructofuranose 1,6-bisphosphate(4-) <-> ADP + beta-D-fructofuranose 6-phosphate(2-) in the intracellular. ADP:D-fructose-6-phosphate 1-phosphotransferase (EC 2.7.1.146), encoded by SYO3AOP1_0023 or SYO3AOP1_0397.
- 3-phosphonato-D-glyceroyl phosphate(4-) + ADP <-> 3-phospho-D-glycerate + ATP in the intracellular. ATP:3-phospho-D-glycerate 1-phosphotransferase (EC 2.7.2.3), encoded by SYO3AOP1_0803 or MetaCyc_GI6I_841_MONOMER.

Genes: SYO3AOP1_0914, MetaCyc_GI6I_25_MONOMER, MetaCyc_GI6I_952_MONOMER, SYO3AOP1_0383, SYO3AOP1_0074, SYO3AOP1_1054, MetaCyc_GI6I_404_MONOMER, SYO3AOP1_1042, MetaCyc_GI6I_1086_MONOMER, SYO3AOP1_0114, SYO3AOP1_1152, SYO3AOP1_1503, MetaCyc_GI6I_120_MONOMER, MetaCyc_GI6I_1196_MONOMER, MetaCyc_GI6I_1553_MONOMER, SYO3AOP1_0202, MetaCyc_GI6I_209_MONOMER, SYO3AOP1_1153, MetaCyc_GI6I_1197_MONOMER, SYO3AOP1_0397, SYO3AOP1_0023, MetaCyc_GI6I_420_MONOMER, MetaCyc_GI6I_23_MONOMER, SYO3AOP1_1561, MetaCyc_GI6I_1612_MONOMER, SYO3AOP1_0014, SYO3AOP1_0898, SYO3AOP1_0617, SYO3AOP1_0618, SYO3AOP1_0612, SYO3AOP1_0613, SYO3AOP1_0614, SYO3AOP1_0615, SYO3AOP1_0803, MetaCyc_GI6I_841_MONOMER, MetaCyc_GI6I_638_MONOMER, MetaCyc_GI6I_639_MONOMER, MetaCyc_GI6I_641_MONOMER, SYO3AOP1_1587, MetaCyc_GI6I_1638_MONOMER, SYO3AOP1_0230, SYO3AOP1_0231, MetaCyc_GI6I_561_MONOMER, MetaCyc_GI6I_1536_MONOMER, MetaCyc_GI6I_1119_MONOMER, MetaCyc_GI6I_1157_MONOMER